Tetrahydrofolate biosynthesis in Oryctolagus cuniculus

Class: Cofactor biosynthesis. Proteins placed by automatic annotation (unreviewed entries).

Sub-pathway: 5,6,7,8-tetrahydrofolate from 7,8-dihydrofolate
Step 1 of 1: dihydrofolate reductase (EC 1.5.1.3). Genes: C1JLF0, A0A0B5H464, A0A0B5H675
  (6S)-5,6,7,8-tetrahydrofolate + NADP(+) = 7,8-dihydrofolate + NADPH + H(+) [RHEA:15009]
